EMBL GEMs Francisella halioticida DSM 23729: Lipids
Organism: Francisella halioticida DSM 23729
3 reactions and 1 gene.
The model file names no subsystems; reactions are grouped by the subsystem or pathway that their identifiers have in BiGG, VMH, KEGG or MetaCyc, so a group may be only a fragment of its pathway.

1. Acetyl CoA C acyltransferase  decanoyl CoA (ACACT5r_1), EC 2.3.1.16
   Acetyl-CoA + Decanoyl CoA <=> 3-Oxododecanoyl-CoA + CoA  (cytosol)
   Genes: WP_088773025.1

2. Acyl CoA dehydrogenase  2 methylbutnoyl CoA (ACOAD20), EC 1.3.99.2
   O2 + 2 2-Methylbutanoyl-CoA => 2 H2O + 2 Trans-2-Methylbut-2-enoyl-CoA  (cytosol)

3. Acyl CoA dehydrogenase  decanoyl CoA (ACOAD4_1), EC 1.1.1, 1.3.99.3
   NAD+ + Decanoyl CoA <=> Trans-Dec-2-enoyl-CoA + H+ + NADH  (cytosol)